Exopolysaccharide biosynthesis - Pseudomonas monteilii SB3078
KEGG pathway pmon00543
Organism: Pseudomonas monteilii SB3078 (Prokaryotes > Bacteria > other Gammaproteobacteria > Pseudomonas)
Derived from the reference map by orthology, which does not show that the pathway is active here.
Class: Metabolism > Glycan biosynthesis and metabolism

[Genes]
* X969_21690: glycosyl transferase [K19290; EC 2.4.1.33]
* X969_21695: hemolysin D [K19291; EC 2.4.1.33]
* X969_21725: poly(beta-D-mannuronate) O-acetylase [K19294]
* X969_21730: alginate O-acetyltransferase [K19295]
* X969_21735: alginate O-acetyltransferase [K19296]
* X969_21715: alginate O-acetyltransferase [K19293]
* X969_06505: glycosyl transferase [K21001]
* X969_13310: serine O-acetyltransferase [K00640; EC 2.3.1.30]
* X969_02775: serine O-acetyltransferase [K00640; EC 2.3.1.30]
* X969_27325: serine O-acetyltransferase [K00640; EC 2.3.1.30]
* X969_07775: acyltransferase [K16568]
